Organism: Oxalicibacterium solurbis. Proteins placed by automatic annotation (unreviewed entries).

Member: ribonucleoside-diphosphate reductase (EC 1.17.4.1). Genes: nrdB (GCM10011430_08140, A0A8J3B2G1), nrdA (GCM10011430_08150, A0A8J3F5L1)
  a 2'-deoxyribonucleoside 5'-diphosphate + [thioredoxin]-disulfide + H2O = a ribonucleoside 5'-diphosphate + [thioredoxin]-dithiol [RHEA:23252]

Pathway: DNA replication (genetic information processing) in Oxalicibacterium solurbis.
